Pathway: Chemical carcinogenesis - receptor activation - Panthera leo (lion)
KEGG pathway plez05207
Organism: Panthera leo (lion) (Eukaryotes > Animals > Mammals > Carnivora)
Genes are placed on KEGG's reference pathway by orthology. The organism may not use every step.
Class: Human Diseases > Cancer: overview

Interactions and regulation (reference wiring, genes placed by orthology):
  Key: -> activation, -| inhibition, => induced expression, =| repressed expression, --- binding, -+- dissociation, ..> indirect effect, -/- lost interaction, ... state change.
  Nicotine -> CHRNA7; CHRNA4/CHRNB2; CHRNA3/CHRNB4; CHRNA3/CHRNB2
  CHRNA4/CHRNB2 -> JAK2
  JAK2 -> STAT3
  STAT3 => IKBKE; CCND1
  CHRNA7 -> ARRB1/ARRB2; JAK2
  ARRB1/ARRB2 -> SRC
  SRC -> RAF1
  RAF1 -> RB1
  RB1 -/- E2F1
  E2F1 => CDC6; CDC25A
  4-(N-Nitrosomethylamino)-1-(3-pyridyl)-1-butanone -> CHRNA7; CHRNA4/CHRNB2; CHRNA3/CHRNB4; CHRNA3/CHRNB2
  N'-Nitrosonornicotine -> CHRNA7; CHRNA4/CHRNB2; CHRNA3/CHRNB4; CHRNA3/CHRNB2
  Calcium cation -> PIK3CA group (PIK3CA, PIK3CD, PIK3CB, PIK3R2, PIK3R1, 122226940 [PIK3R1_2_3]); HRAS/KRAS/NRAS
  PIK3CA group -> Phosphatidylinositol-3,4,5-trisphosphate
  Phosphatidylinositol-3,4,5-trisphosphate -> AKT2/AKT3/AKT1
  AKT2/AKT3/AKT1 -> MTOR; NFKB1/RELA
  HRAS/KRAS/NRAS -> RAF1
  RAF1 -> MAP2K1/MAP2K2 (phosphorylation)
  MAP2K1/MAP2K2 -> MAPK1/MAPK3 (phosphorylation)
  MAPK1/MAPK3 -> FOS; JUN; MYC; BCL2
  Serotonin -> PRKCA/PRKCB/PRKCG (indirect effect)
  PRKCA/PRKCB/PRKCG -> RAF1
  Bombesin -> PRKCA/PRKCB/PRKCG (indirect effect)
  L-Adrenaline -> ADRB1/ADRB2/ADRB3
  ADRB1/ADRB2/ADRB3 -> GNAS/122215360 [GNAS]; GNAI1/GNAI2/GNAI3
  GNAI1/GNAI2/GNAI3 -> PIK3CA group
  AKT2/AKT3/AKT1 -| BAD (phosphorylation)
  GNAS/122215360 [GNAS] -> ADCY1 group (ADCY1, ADCY2, ADCY3, ADCY4, ADCY5, ADCY6, ADCY7, ADCY8, ADCY9)
  ADCY1 group -> 3',5'-Cyclic AMP
  3',5'-Cyclic AMP -> PRKACA/PRKACB
  PRKACA/PRKACB -> CREB1 group (CREB1, ATF2, ATF4, CREB3L1, CREB3, CREB3L4, CREB3L2, CREB3L3, CREB5, ATF6B) (phosphorylation)
  L-Noradrenaline -> ADRB1/ADRB2/ADRB3
  Nicotine -> ADRB1/ADRB2/ADRB3; CHRNA9
  CHRNA9 -> PIK3CA group
  PIK3CA group -> RPS6KA2/RPS6KA1
  AKT2/AKT3/AKT1 -> ESR1/ESR2 (phosphorylation)
  RPS6KA2/RPS6KA1 -> ESR1/ESR2
  4-(N-Nitrosomethylamino)-1-(3-pyridyl)-1-butanone -> ADRB1/ADRB2/ADRB3; CHRNA9
  Bisphenol A -> ESR1/ESR2
  ESR1/ESR2 -> SRC
  SRC -> HRAS/KRAS/NRAS
  MAPK1/MAPK3 -> ESR1/ESR2 (phosphorylation)
  Estradiol-17beta -> ESR1/ESR2
  Bisphenol A -> EGFR
  EGFR -> GRB2
  GRB2 -> SOS1/SOS2
  SOS1/SOS2 -> HRAS/KRAS/NRAS
  the complex of VDR/FOS/JUN + ESR1/ESR2 => CHRNA9; CCND3
  Arsenite/Sodium arsenite -> EGFR
  EGFR -> PIK3CA group
  AKT2/AKT3/AKT1 -> MTOR (indirect effect)
  MTOR -| EIF4EBP1 (phosphorylation)
  MTOR -> RPS6KB2/RPS6KB1 (phosphorylation)
  Progesterone -> PAQR7/PAQR8/PAQR5; PGR
  PAQR7/PAQR8/PAQR5 -> PIK3CA group
  Medroxyprogesterone acetate -> PAQR7/PAQR8/PAQR5; the complex of PGR + SRC; PGR
  the complex of PGR + SRC -> PIK3CA group; GRB2
  PGR => CCND1; TNFSF11; STAT5B/122205911 [STAT5A]; BCL6; KLF5; KLF4; WNT1; NOTCH2; JAG1
  ESR1/ESR2 => EGF; FGF4 group (FGF4, FGF3, FGF18, FGF8, FGF22, FGF9, FGF20, FGF17, FGF5, FGF7, FGF6, FGF10); DLL3/DLL1/DLL4
  2,3,7,8-Tetrachlorodibenzodioxin -> AHR/122198654 [AHR]
  Benzo[a]pyrene -> AHR/122198654 [AHR]
  Hexachlorobenzene -> AHR/122198654 [AHR]
  3,3',4,4',5-Pentachlorobiphenyl -> AHR/122198654 [AHR]
  DDT -> NR1I3
  the complex of AHR/122198654 [AHR] + ARNT => 122221160 [CYP1A1]; 122216410 [CYP1B1]; EPHX1 group (EPHX1, EPHX2, EPHX3, EPHX4); 122217127 [UGT]/122218179 [UGT]
  Bis(2-ethylhexyl)phthalate -> PPARA
  Di(2-ethylhexyl) adipate -> PPARA
  Nafenopin -> PPARA
  Clofibrate -> PPARA
  Phenobarbital -> NR1I3
  Gemfibrozil -> PPARA
  Trichloroacetate -> PPARA
  the complex of NR1I3 + RXRA/RXRB/RXRG => 122221160 [CYP1A1]/122221159 [CYP1A2]
  PPARA --- RXRA/RXRB/RXRG

Genes:
  122217127: UDP-glucuronosyltransferase 2A2 isoform X1 [K00699; EC 2.4.1.17]
  122218179: UDP-glucuronosyltransferase 2C1-like isoform X1 [K00699; EC 2.4.1.17]
  PIK3CA (122198690): phosphatidylinositol-4,5-bisphosphate 3-kinase catalytic subunit alpha/beta/delta [K00922; EC 2.7.1.153]
  PIK3CD (122227659): phosphatidylinositol-4,5-bisphosphate 3-kinase catalytic subunit alpha/beta/delta [K00922; EC 2.7.1.153]
  PIK3CB (122229483): phosphatidylinositol-4,5-bisphosphate 3-kinase catalytic subunit alpha/beta/delta [K00922; EC 2.7.1.153]
  EPHX1 (122211984): microsomal epoxide hydrolase [K01253; EC 3.3.2.9]
  BAD (122200085): Bcl-2-antagonist of cell death [K02158]
  BCL2 (122203672): apoptosis regulator Bcl-2 [K02161]
  CDC6 (122206432): cell division control protein 6 [K02213]
  NFKB1 (122218004): nuclear factor NF-kappa-B p105 subunit [K02580]
  PIK3R2 (122214173): phosphoinositide-3-kinase regulatory subunit alpha/beta/delta [K02649]
  PIK3R1 (122220865): phosphoinositide-3-kinase regulatory subunit alpha/beta/delta [K02649]
  122226940: phosphoinositide-3-kinase regulatory subunit alpha/beta/delta [K02649]
  PRKCA (122207303): classical protein kinase C alpha type [K02677; EC 2.7.11.13]
  HRAS (122199586): GTPase HRas [K02833]
  SOS1 (122216393): son of sevenless [K03099]
  SOS2 (122222562): son of sevenless [K03099]
  WNT1 (122225643): wingless-type MMTV integration site family, member 1 [K03209]
  HSP90AB1 (122219969): molecular chaperone HtpG [K04079]
  HSP90AA1 (122223144): molecular chaperone HtpG [K04079]
  ADRB1 (122202285): adrenergic receptor beta-1 [K04141]
  ADRB2 (122226515): adrenergic receptor beta-2 [K04142]
  ADRB3 (122216903): adrenergic receptor beta-3 [K04143]
  CACNA1A (122213076): voltage-dependent calcium channel P/Q type alpha-1A [K04344]
  PRKACA (122214051): protein kinase A [K04345; EC 2.7.11.11]
  PRKACB (122227724): protein kinase A [K04345; EC 2.7.11.11]
  EGF (122217951): epidermal growth factor [K04357]
  FGF4 (122201097): fibroblast growth factor [K04358]
  FGF3 (122201370): fibroblast growth factor [K04358]
  FGF18 (122201427): fibroblast growth factor [K04358]
  FGF8 (122202129): fibroblast growth factor [K04358]
  FGF22 (122213255): fibroblast growth factor [K04358]
  FGF9 (122214314): fibroblast growth factor [K04358]
  FGF20 (122216856): fibroblast growth factor [K04358]
  FGF17 (122216883): fibroblast growth factor [K04358]
  FGF5 (122217093): fibroblast growth factor [K04358]
  FGF7 (122222062): fibroblast growth factor [K04358]
  FGF6 (122225540): fibroblast growth factor [K04358]
  FGF10 (122226690): fibroblast growth factor [K04358]
  EGFR (122205603): epidermal growth factor receptor [K04361; EC 2.7.10.1]
  GRB2 (122207289): growth factor receptor-bound protein 2 [K04364]
  RAF1 (122203952): RAF proto-oncogene serine/threonine-protein kinase [K04366; EC 2.7.11.1]
  MAP2K1 (122221892): mitogen-activated protein kinase kinase 1 [K04368; EC 2.7.12.2]
  MAP2K2 (122213780): mitogen-activated protein kinase kinase 2 [K04369; EC 2.7.12.2]
  MAPK1 (122203763): mitogen-activated protein kinase 1/3 [K04371; EC 2.7.11.24]
  MAPK3 (122209715): mitogen-activated protein kinase 1/3 [K04371; EC 2.7.11.24]
  RPS6KA2 (122220593): ribosomal protein S6 kinase alpha-1/2/3/6 [K04373; EC 2.7.11.1]
  RPS6KA1 (122226253): ribosomal protein S6 kinase alpha-1/2/3/6 [K04373; EC 2.7.11.1]
  ATF4 (122225150): cyclic AMP-dependent transcription factor ATF-4 [K04374]
  MYC (122211098): Myc proto-oncogene protein [K04377]
  FOS (122222954): proto-oncogene protein c-fos [K04379]
  ARRB1 (122200840): beta-arrestin [K04439]
  ARRB2 (122206514): beta-arrestin [K04439]
  JAK2 (122205362): Janus kinase 2 [K04447; EC 2.7.10.2]
  JUN (122227677): transcription factor AP-1 [K04448]
  ATF2 (122226271): cyclic AMP-dependent transcription factor ATF-2 [K04450]
  AKT2 (122209105): RAC serine/threonine-protein kinase [K04456; EC 2.7.11.1]
  AKT3 (122212478): RAC serine/threonine-protein kinase [K04456; EC 2.7.11.1]
  AKT1 (122223188): RAC serine/threonine-protein kinase [K04456; EC 2.7.11.1]
  CCND1 (122199681): G1/S-specific cyclin-D1 [K04503]
  GNAI1 (122206866): guanine nucleotide-binding protein G(i) subunit alpha [K04630]
  GNAI2 (122214373): guanine nucleotide-binding protein G(i) subunit alpha [K04630]
  GNAI3 (122228292): guanine nucleotide-binding protein G(i) subunit alpha [K04630]
  GNAS (122215356): guanine nucleotide-binding protein G(s) subunit alpha [K04632]
  122215360: guanine nucleotide-binding protein G(s) subunit alpha [K04632]
  RPS6KB2 (122199733): ribosomal protein S6 kinase beta [K04688; EC 2.7.11.1]
  RPS6KB1 (122207376): ribosomal protein S6 kinase beta [K04688; EC 2.7.11.1]
  STAT3 (122205914): signal transducer and activator of transcription 3 [K04692]
  RELA (122199286): transcription factor p65 [K04735]
  CHRNA3 (122221482): nicotinic acetylcholine receptor alpha-3 [K04805]
  CHRNA4 (122214808): nicotinic acetylcholine receptor alpha-4 [K04806]
  CHRNA7 (122221143): nicotinic acetylcholine receptor alpha-7 [K04809]
  CHRNA9 (122218297): nicotinic acetylcholine receptor alpha-9 [K04810]
  CHRNB2 (122212280): nicotinic acetylcholine receptor beta-2 [K04813]
  CHRNB4 (122221100): nicotinic acetylcholine receptor beta-4 [K04815]
  CACNA1B (122204628): voltage-dependent calcium channel N type alpha-1B [K04849]
  CACNA1C (122224071): voltage-dependent calcium channel L type alpha-1C [K04850]
  CACNA1D (122213106): voltage-dependent calcium channel L type alpha-1D [K04851]
  CACNA1S (122212066): voltage-dependent calcium channel L type alpha-1S [K04857]
  VEGFA (122220678): vascular endothelial growth factor A [K05448]
  TNFSF11 (122212912): tumor necrosis factor ligand superfamily member 11 [K05473]
  SRC (122215572): tyrosine-protein kinase Src [K05704; EC 2.7.10.2]
  CREB1 (122226550): cyclic AMP-responsive element-binding protein 1 [K05870]
  DLL3 (122208182): delta [K06051]
  DLL1 (122220619): delta [K06051]
  DLL4 (122222173): delta [K06051]
  JAG1 (122215816): jagged-1 [K06052]
  RB1 (122206562): retinoblastoma-associated protein [K06618]
  CDC25A (122214288): M-phase inducer phosphatase 1 [K06645; EC 3.1.3.48]
  MTOR (122228743): serine/threonine-protein kinase mTOR [K07203; EC 2.7.11.1]
  EIF4EBP1 (122217622): eukaryotic translation initiation factor 4E binding protein 1 [K07205]
  IKBKE (122211747): inhibitor of nuclear factor kappa-B kinase subunit epsilon [K07211; EC 2.7.11.10]
  PPARA (122225260): peroxisome proliferator-activated receptor alpha [K07294]
  122221160: cytochrome P450 family 1 subfamily A1 [K07408; EC 1.14.14.1]
  122221159: cytochrome P450 family 1 subfamily A2 [K07409; EC 1.14.14.1]
  122216410: cytochrome P450 family 1 subfamily B1 [K07410; EC 1.14.14.1]
  KRAS (122224356): GTPase KRas [K07827]
  NRAS (122228482): GTPase NRas [K07828]
  ADCY1 (122205274): adenylate cyclase 1 [K08041; EC 4.6.1.1]
  ADCY2 (122228354): adenylate cyclase 2 [K08042; EC 4.6.1.1]
  ADCY3 (122216552): adenylate cyclase 3 [K08043; EC 4.6.1.1]
  ADCY4 (122222398): adenylate cyclase 4 [K08044; EC 4.6.1.1]
  ADCY5 (122198936): adenylate cyclase 5 [K08045; EC 4.6.1.1]
  ADCY6 (122224489): adenylate cyclase 6 [K08046; EC 4.6.1.1]
  ADCY7 (122207782): adenylate cyclase 7 [K08047; EC 4.6.1.1]
  ADCY8 (122210738): adenylate cyclase 8 [K08048; EC 4.6.1.1]
  ADCY9 (122210318): adenylate cyclase 9 [K08049; EC 4.6.1.1]
  RXRA (122205286): retinoid X receptor alpha [K08524]
  RXRB (122219759): retinoid X receptor beta [K08525]
  RXRG (122212001): retinoid X receptor gamma [K08526]
  VDR (122224474): vitamin D3 receptor [K08539]
  NR1I3 (122212027): constitutive androstane receptor [K08541]
  ESR1 (122220501): estrogen receptor alpha [K08550]
  ESR2 (122222811): estrogen receptor beta [K08551]
  PGR (122199303): progesterone receptor [K08556]
  EPHX2 (122217640): soluble epoxide hydrolase / lipid-phosphate phosphatase [K08726; EC 3.3.2.10, 3.1.3.76]
  CREB5 (122209186): cyclic AMP-responsive element-binding protein 5 [K09047]
  CREB3L1 (122200155): cyclic AMP-responsive element-binding protein 3 [K09048]
  CREB3 (122204981): cyclic AMP-responsive element-binding protein 3 [K09048]
  CREB3L4 (122211899): cyclic AMP-responsive element-binding protein 3 [K09048]
  CREB3L2 (122212132): cyclic AMP-responsive element-binding protein 3 [K09048]
  CREB3L3 (122213267): cyclic AMP-responsive element-binding protein 3 [K09048]
  ATF6B (122219725): cyclic AMP-dependent transcription factor ATF-6 beta [K09049]
  122198654: aryl hydrocarbon receptor [K09093]
  AHR (122208463): aryl hydrocarbon receptor [K09093]
  ARNT (122228681): aryl hydrocarbon receptor nuclear translocator [K09097]
  KLF5 (122213687): krueppel-like factor 5 [K09206]
  HSP90B1 (122225012): heat shock protein 90kDa beta [K09487]
  CCND3 (122219907): G1/S-specific cyclin-D3 [K10152]
  122205911: signal transducer and activator of transcription 5A [K11223]
  STAT5B (122205913): signal transducer and activator of transcription 5B [K11224]
  KPNB1 (122206928): importin subunit beta-1 [K14293]
  KPNA5 (122220319): importin subunit alpha-6/7 [K15042]
  KPNA6 (122228544): importin subunit alpha-6/7 [K15042]
  KPNA2 (122206721): importin subunit alpha-1/8 [K15043]
  KPNA7 (122209352): importin subunit alpha-1/8 [K15043]
  BCL6 (122198926): B-cell lymphoma 6 protein [K15618]
  PTGES3 (122224713): cytosolic prostaglandin-E synthase [K15730; EC 5.3.99.3]
  E2F1 (122215649): transcription factor E2F1 [K17454]
  AIP (122199298): AH receptor-interacting protein [K17767]
  AIPL1 (122206685): AH receptor-interacting protein [K17767]
  KLF4 (122205262): krueppel-like factor 4 [K17846]
  FGF2 (122218441): fibroblast growth factor 2 [K18497]
  PRKCB (122209806): classical protein kinase C beta type [K19662; EC 2.7.11.13]
  PRKCG (122208515): classical protein kinase C gamma type [K19663; EC 2.7.11.13]
  NOTCH2 (122228565): Notch 2 [K20994]
  EPHX3 (122214093): epoxide hydrolase 3 [K22368; EC 3.3.2.10]
  EPHX4 (122228010): epoxide hydrolase 4 [K22369; EC 3.3.-.-]
  KPNA3 (122204127): importin subunit alpha-4/3 [K23583]
  KPNA4 (122229190): importin subunit alpha-4/3 [K23583]
  KPNA1 (122230207): importin subunit alpha-5 [K23940]
  PAQR7 (122227560): membrane progestin receptor alpha [K25039]
  PAQR8 (122220018): membrane progestin receptor beta [K25040]
  PAQR5 (122221858): membrane progestin receptor gamma [K25041]
